# Non-homologous end-joining - Pseudophryne corroboree (corroboree frog)
KEGG pathway pcob03450
Organism: Pseudophryne corroboree (corroboree frog) (Eukaryotes > Animals > Amphibians > Anura)
Genes are placed on KEGG's reference pathway by orthology. The organism may not use every step.
Class: Genetic Information Processing > Replication and repair

## Genes
* FEN1 (134968867): flap endonuclease-1 [K04799; EC 3.1.-.-]
